Clusters of the STRING functional association network
Organism: Streptomyces niveus
Each line gives the genes, then the name.

AQU65484.1, AQU65489.1, AQU70639.1, AQU65508.1, AQU65622.1, AQU65893.1, AQU66374.1, AQU68606.1, AQU68863.1, AQU70352.1 -> Cyanoamino acid metabolism
AQU65489.1, AQU65893.1, AQU66374.1, AQU68606.1, AQU70352.1 -> Glycoside hydrolase family 1
AQU65520.1, AQU66494.1, AQU68582.1, AQU69157.1, AQU70459.1 -> Cellulose degradation
AQU64994.1, AQU65221.1, AQU65222.1, AQU70669.1, AQU66561.1, AQU69004.1, AQU69006.1, AQU69757.1, AQU69823.1, AQU70337.1 -> Alpha-amylase domain, and Alpha-galactosidase activity
AQU64994.1, AQU65221.1, AQU65222.1, AQU69823.1, AQU70337.1 -> Alpha-amylase domain, and Melibiase
glgC, AQU65481.1, BBN63_03950, AQU65935.1, AQU65936.1, AQU65939.1, AQU66455.1, AQU66464.1, glgE, AQU66469.1, AQU66470.1, glgB, AQU68691.1 -> Alpha amylase, catalytic domain, and Glucan biosynthetic process
BBN63_03950, AQU65935.1, AQU66455.1, glgE, AQU66469.1, AQU66470.1, glgB, AQU68691.1 -> Carbohydrate-binding module 48 (Isoamylase N-terminal domain), and Glucan biosynthetic process
AQU70552.1, AQU65202.1, AQU65466.1, AQU65467.1, AQU70635.1, AQU65477.1, AQU65478.1, AQU65479.1, AQU65536.1, BBN63_04040, AQU65538.1, AQU70647.1, AQU65539.1, AQU65541.1, AQU65703.1, AQU65704.1, AQU65705.1, BBN63_05695, AQU70688.1, AQU65811.1, AQU70689.1, AQU65812.1, AQU65976.1, AQU65977.1, AQU70712.1, AQU66626.1, AQU66627.1, AQU66628.1, AQU66629.1, AQU67146.1, AQU68575.1, AQU68642.1, AQU68643.1, AQU68645.1, AQU71152.1, AQU71153.1, recD2, AQU68651.1, AQU68652.1, AQU68653.1, AQU68654.1, AQU68655.1, AQU68656.1, BBN63_28230, AQU69496.1, AQU69497.1, AQU69498.1, AQU69499.1, AQU69500.1, AQU71384.1, BBN63_31575 -> Mixed, incl. Periplasmic binding protein, and ABC transporter, permease
AQU65202.1, AQU70635.1, AQU65477.1, AQU65478.1, AQU65479.1, AQU65536.1, BBN63_04040, AQU65538.1, AQU70647.1, AQU65539.1, AQU65541.1, AQU65703.1, AQU65704.1, AQU65705.1, BBN63_05695, AQU70688.1, AQU65811.1, AQU70689.1, AQU65812.1, AQU65976.1, AQU65977.1, AQU70712.1, AQU67146.1, AQU68575.1, AQU68651.1, AQU68652.1, AQU68653.1, AQU68654.1, AQU68655.1, AQU68656.1, AQU69497.1, AQU69498.1, AQU69499.1, AQU71384.1, BBN63_31575 -> Mixed, incl. Periplasmic binding protein, and ABC transporter, permease
AQU65202.1, AQU70635.1, AQU65477.1, AQU65478.1, AQU65479.1, AQU65536.1, BBN63_04040, AQU65538.1, AQU70647.1, AQU65539.1, AQU65541.1, AQU65703.1, AQU65704.1, AQU65705.1, AQU65976.1, AQU65977.1, AQU70712.1, AQU67146.1, AQU69497.1, AQU69498.1, AQU69499.1, AQU71384.1, BBN63_31575 -> Mixed, incl. ABC transporter, permease, and Periplasmic binding protein
AQU70635.1, AQU65477.1, AQU65478.1, AQU65479.1, AQU65703.1, AQU65704.1, AQU65705.1, AQU69497.1, AQU69498.1, AQU69499.1, AQU71384.1, BBN63_31575 -> D-ribose transmembrane transport, and Periplasmic binding protein
AQU65703.1, AQU65704.1, AQU65705.1, AQU71384.1, BBN63_31575 -> D-ribose transmembrane transport, and Periplasmic binding protein
dapF, AQU66702.1, AQU70819.1, AQU67381.1, dapD -> Lysine biosynthesis, and L-kynurenine metabolic process
AQU65536.1, BBN63_04040, AQU65538.1, AQU70647.1, AQU65539.1, AQU65541.1 -> Mixed, incl. ABC transporter, permease, and Periplasmic binding protein
BBN63_05695, AQU70688.1, AQU65811.1, AQU70689.1, AQU65812.1, AQU68575.1, AQU68652.1, AQU68653.1, AQU68654.1, AQU68655.1, AQU68656.1 -> Inositol phosphate metabolism, and Periplasmic binding protein
AQU70689.1, AQU68653.1, AQU68654.1, AQU68655.1, AQU68656.1 -> Inositol phosphate metabolism, and Fructose-bisphosphate aldolase activity
AQU70552.1, AQU65466.1, AQU65467.1, AQU68642.1, AQU68643.1, AQU68645.1, AQU71152.1, AQU71153.1, recD2, BBN63_28230, AQU69496.1, AQU69500.1 -> Mixed, incl. Fructose and mannose metabolism, and Double-strand break repair via homologous recombination
AQU70552.1, AQU65466.1, AQU65467.1, BBN63_28230, AQU69496.1, AQU69500.1 -> Mixed, incl. 3,4-dihydroxybenzoate metabolic process, and Ascorbate and aldarate metabolism
AQU68642.1, AQU68643.1, AQU68645.1, AQU71152.1, AQU71153.1, recD2 -> Mixed, incl. Double-strand break repair via homologous recombination, and Xylose isomerase-like TIM barrel
BBN63_02080, AQU65223.1, AQU65569.1, AQU70658.1, AQU70667.1, AQU65637.1, AQU65638.1, AQU65693.1, AQU65694.1, AQU65695.1, AQU65696.1, AQU65697.1, AQU65698.1, BBN63_05025, AQU70673.1, AQU65700.1, AQU65701.1, AQU65702.1, AQU65706.1, AQU65707.1, AQU65774.1, AQU66132.1, AQU67661.1, AQU67913.1, AQU67914.1, AQU68853.1, AQU68854.1, AQU69030.1, AQU69031.1, AQU70433.1 -> Mixed, incl. Cellulose binding, type IV, and Xylose isomerase-like TIM barrel
BBN63_02080, AQU65223.1, AQU65569.1, AQU70658.1, AQU70667.1, AQU65637.1, AQU65638.1, AQU65693.1, AQU65694.1, AQU65695.1, AQU65696.1, AQU65697.1, AQU65698.1, AQU70673.1, AQU65700.1, AQU65701.1, AQU65702.1, AQU65706.1, AQU65707.1, AQU68853.1, AQU68854.1, AQU69030.1, AQU69031.1 -> Mixed, incl. Cellulose binding, type IV, and Xylose isomerase-like TIM barrel
AQU65569.1, AQU70658.1, AQU70667.1, AQU65637.1, AQU65638.1, AQU65693.1, AQU65694.1, AQU65695.1, AQU65696.1, AQU65697.1, AQU65698.1, AQU70673.1, AQU65700.1, AQU69030.1, AQU69031.1 -> ThuA-like domain, and Xylose isomerase-like TIM barrel
AQU65569.1, AQU70658.1, AQU65693.1, AQU65694.1, AQU65695.1, AQU65696.1, AQU65697.1, AQU65698.1, AQU70673.1, AQU65700.1 -> PKD domain, and Xylose isomerase-like TIM barrel
AQU65694.1, AQU65695.1, AQU65696.1, AQU65697.1, AQU65698.1 -> Mixed, incl. TatD related DNase, and AP endonuclease 2, zinc binding site
AQU65080.1, AQU65516.1, lysA, AQU68377.1, murE-2 -> Diaminopimelate decarboxylase activity, and Folylpolyglutamate synthetase, conserved site
BBN63_05025, AQU65774.1, AQU66132.1, AQU67661.1, AQU70433.1 -> Inositol phosphate phosphatase activity, and Inositol biosynthetic process
AQU64997.1, AQU65002.1, AQU70581.1, AQU65207.1, AQU65208.1, AQU65209.1, AQU65210.1, AQU65211.1, AQU65429.1, AQU65430.1, AQU65431.1, AQU65476.1, BBN63_03695, AQU65485.1, AQU65509.1, AQU65510.1, AQU65573.1, AQU65574.1, AQU66378.1, BBN63_11195, AQU66899.1, AQU66900.1, AQU67689.1, AQU67690.1, AQU67691.1, AQU68644.1, BBN63_25285, AQU69005.1, AQU70009.1, AQU70349.1, AQU70405.1, AQU70408.1, AQU70409.1, AQU71453.1 -> Helix_turn _helix lactose operon repressor, and FAD dependent oxidoreductase
AQU64997.1, AQU65002.1, AQU70581.1, AQU65207.1, AQU65208.1, AQU65209.1, AQU65210.1, AQU65211.1, AQU65476.1, BBN63_03695, AQU65485.1, AQU65509.1, AQU65510.1, AQU65573.1, AQU65574.1, AQU66378.1, BBN63_11195, AQU66899.1, AQU66900.1, AQU68644.1, BBN63_25285, AQU69005.1, AQU70009.1, AQU70349.1, AQU71453.1 -> Helix_turn _helix lactose operon repressor, and FAD dependent oxidoreductase
AQU64997.1, AQU65002.1, AQU70581.1, AQU65207.1, AQU65208.1, AQU65209.1, AQU65210.1, AQU65211.1, AQU65476.1, AQU65509.1, AQU65510.1, AQU66378.1, BBN63_11195, AQU68644.1, BBN63_25285, AQU69005.1, AQU70009.1, AQU70349.1, AQU71453.1 -> Helix_turn _helix lactose operon repressor, and FAD dependent oxidoreductase
AQU70581.1, AQU65207.1, AQU65208.1, AQU65209.1, AQU65210.1, AQU65211.1 -> Mixed, incl. Oxoprolinase family, and Beta-fructofuranosidase activity
AQU68644.1, BBN63_25285, AQU69005.1, AQU70009.1, AQU71453.1 -> Periplasmic binding protein-like domain
AQU65429.1, AQU65430.1, AQU65431.1, AQU70405.1, AQU70408.1, AQU70409.1 -> Mixed, incl. LacI-type HTH domain, and Short-chain dehydrogenase/reductase, conserved site
AQU65023.1, AQU70559.1, AQU65269.1, AQU65270.1, AQU70601.1, AQU65300.1, AQU65441.1, AQU65442.1, AQU66735.1, AQU66736.1, AQU66737.1, AQU66738.1, AQU66739.1, AQU66740.1, AQU67522.1, AQU67724.1, AQU67725.1, AQU67726.1, AQU67727.1, AQU67808.1, AQU67809.1, AQU67810.1, AQU67811.1, AQU67854.1, AQU67855.1, AQU67935.1, AQU67936.1, AQU67937.1, AQU67938.1, AQU68005.1, AQU68006.1, AQU68008.1, AQU68009.1, AQU68010.1, AQU68011.1, AQU68026.1, AQU68028.1, AQU68030.1, AQU68033.1, AQU68035.1, AQU68036.1, AQU68275.1, AQU68276.1, AQU68277.1, AQU71090.1, AQU68279.1, AQU68313.1, AQU68314.1, AQU68315.1, AQU68932.1, AQU68933.1, AQU68934.1, AQU69435.1, AQU69453.1, BBN63_30440, AQU70413.1, AQU70414.1, AQU70415.1 -> Mixed, incl. The UbiC transcription regulator-associated (UTRA) domain is a conserved ligand-binding domain that has a similar fold to PUBMED:12757941. It is believed to modulate activity of bacterial transcription factors in response to binding small molecules., and Helix_turn_helix, mercury resistance
AQU65023.1, AQU70559.1, AQU65270.1, AQU70601.1, AQU65300.1, AQU66735.1, AQU66736.1, AQU66737.1, AQU66738.1, AQU66739.1, AQU66740.1, AQU67522.1, AQU67724.1, AQU67725.1, AQU67726.1, AQU67727.1, AQU67808.1, AQU67809.1, AQU67810.1, AQU67811.1, AQU67935.1, AQU67936.1, AQU67937.1, AQU67938.1, AQU68005.1, AQU68006.1, AQU68008.1, AQU68009.1, AQU68010.1, AQU68011.1, AQU68026.1, AQU68028.1, AQU68030.1, AQU68033.1, AQU68035.1, AQU68036.1, AQU68275.1, AQU68276.1, AQU68277.1, AQU71090.1, AQU68279.1, AQU68313.1, AQU68314.1, AQU68315.1, AQU68932.1, AQU68933.1, AQU68934.1, AQU69435.1, AQU69453.1, BBN63_30440 -> Mixed, incl. The UbiC transcription regulator-associated (UTRA) domain is a conserved ligand-binding domain that has a similar fold to PUBMED:12757941. It is believed to modulate activity of bacterial transcription factors in response to binding small molecules., and Helix_turn_helix, mercury resistance
AQU65023.1, AQU70559.1, AQU65270.1, AQU70601.1, AQU65300.1, AQU66735.1, AQU66736.1, AQU66737.1, AQU66738.1, AQU66739.1, AQU66740.1, AQU67522.1, AQU67724.1, AQU67725.1, AQU67726.1, AQU67727.1, AQU67808.1, AQU67809.1, AQU67810.1, AQU67811.1, AQU67935.1, AQU67936.1, AQU67937.1, AQU67938.1, AQU68005.1, AQU68006.1, AQU68008.1, AQU68009.1, AQU68010.1, AQU68011.1, AQU68026.1, AQU68028.1, AQU68030.1, AQU68033.1, AQU68035.1, AQU68036.1, AQU68932.1, AQU68933.1, AQU68934.1, AQU69435.1, AQU69453.1, BBN63_30440 -> Mixed, incl. The UbiC transcription regulator-associated (UTRA) domain is a conserved ligand-binding domain that has a similar fold to PUBMED:12757941. It is believed to modulate activity of bacterial transcription factors in response to binding small molecules., and Helix_turn_helix, mercury resistance
AQU65023.1, AQU70559.1, AQU65270.1, AQU70601.1, AQU65300.1, AQU66735.1, AQU66736.1, AQU66737.1, AQU66738.1, AQU66739.1, AQU66740.1, AQU67522.1, AQU67724.1, AQU67725.1, AQU67726.1, AQU67727.1, AQU67808.1, AQU67809.1, AQU67810.1, AQU67811.1, AQU68005.1, AQU68006.1, AQU68008.1, AQU68009.1, AQU68010.1, AQU68011.1, AQU68033.1, AQU68035.1, AQU68036.1, AQU68932.1, AQU68933.1, AQU68934.1, AQU69435.1, AQU69453.1, BBN63_30440 -> Mixed, incl. The UbiC transcription regulator-associated (UTRA) domain is a conserved ligand-binding domain that has a similar fold to PUBMED:12757941. It is believed to modulate activity of bacterial transcription factors in response to binding small molecules., and Helix_turn_helix, mercury resistance
AQU65023.1, AQU70559.1, AQU65270.1, AQU70601.1, AQU65300.1, AQU66735.1, AQU66736.1, AQU66737.1, AQU66738.1, AQU66739.1, AQU66740.1, AQU67522.1, AQU67724.1, AQU67725.1, AQU67726.1, AQU67727.1, AQU67808.1, AQU67809.1, AQU67810.1, AQU67811.1, AQU68033.1, AQU68035.1, AQU68036.1, AQU68932.1, AQU68933.1, AQU68934.1, AQU69435.1, AQU69453.1, BBN63_30440 -> Mixed, incl. The UbiC transcription regulator-associated (UTRA) domain is a conserved ligand-binding domain that has a similar fold to PUBMED:12757941. It is believed to modulate activity of bacterial transcription factors in response to binding small molecules., and Helix_turn_helix, mercury resistance
AQU65023.1, AQU70559.1, AQU65270.1, AQU70601.1, AQU65300.1, AQU67522.1, AQU67724.1, AQU67725.1, AQU67726.1, AQU67727.1, AQU67808.1, AQU67809.1, AQU67810.1, AQU67811.1, AQU68033.1, AQU68035.1, AQU68036.1, AQU68932.1, AQU68933.1, AQU68934.1, AQU69435.1, AQU69453.1, BBN63_30440 -> The UbiC transcription regulator-associated (UTRA) domain is a conserved ligand-binding domain that has a similar fold to PUBMED:12757941. It is believed to modulate activity of bacterial transcription factors in response to binding small molecules., and Helix_turn_helix, mercury resistance
AQU65023.1, AQU70559.1, AQU65270.1, AQU70601.1, AQU65300.1, AQU67522.1, AQU68033.1, AQU68035.1, AQU68036.1, AQU68932.1, AQU68933.1, AQU68934.1 -> Helix_turn_helix, mercury resistance, and The UbiC transcription regulator-associated (UTRA) domain is a conserved ligand-binding domain that has a similar fold to PUBMED:12757941. It is believed to modulate activity of bacterial transcription factors in response to binding small molecules.
AQU65023.1, AQU65270.1, AQU67522.1, AQU68932.1, AQU68933.1, AQU68934.1 -> Helix_turn_helix, mercury resistance, and Response to oxygen-containing compound
